Taurine and hypotaurine metabolism - Corynebacterium freneyi
KEGG pathway cfy00430
Organism: Corynebacterium freneyi (Prokaryotes > Bacteria > Actinomycetota > Corynebacterium)
The steps and any description are KEGG's general ones. This genome's genes are matched to them by orthology.
Class: Metabolism > Metabolism of other amino acids

[Phosphate acetyltransferase-acetate kinase pathway, acetyl-CoA => acetate (module M00579, complete in this genome)]
(1) Acetyl-CoA <=> Acetyl phosphate. Acetyl-CoA + Orthophosphate <=> CoA + Acetyl phosphate (R00230, EC 2.3.1.8). Catalysed by phosphate acetyltransferase: pta (I6L56_07555).
(2) Acetyl phosphate <=> Acetate. ATP + Acetate <=> ADP + Acetyl phosphate (R00315, EC 2.7.2.1). Catalysed by acetate kinase: I6L56_07550.

[Further reactions]
- L-Alanine <=> Pyruvate. L-Alanine + NAD+ + H2O <=> Pyruvate + Ammonia + NADH + H+ (R00396, EC 1.4.1.1). Catalysed by alanine dehydrogenase: ald (I6L56_07170).

[Modules complete in this genome]
- Phosphate acetyltransferase-acetate kinase pathway, acetyl-CoA => acetate (M00579)
